A KEGG organism pathway
Organism: Methanococcoides burtonii (Prokaryotes > Archaea > Methanobacteriota > Methanococcoides)
Genes are placed on KEGG's reference pathway by orthology. The organism may not use every step.

Reactions
D-Glutamine => D-Glutamate. D-Glutamine + H2O <=> D-Glutamate + Ammonia (R01579, EC 3.5.1.2). Catalysed by phosphoribosylformylglycinamidine synthase subunit PurQ / glutaminase: purQ (Mbur_0461).
meso-2,6-Diaminoheptanedioate => L-Lysine. meso-2,6-Diaminoheptanedioate <=> L-Lysine + CO2 (R00451, EC 4.1.1.20). Catalysed by diaminopimelate decarboxylase: Mbur_0628.

The pathway described above: D-Amino acid metabolism - Methanococcoides burtonii
KEGG pathway mbu00470
Class: Metabolism > Metabolism of other amino acids
